A KEGG organism pathway
Organism: Pectinophora gossypiella (pink bollworm) (Eukaryotes > Animals > Insects > Lepidoptera)
Derived from the reference map by orthology, which does not show that the pathway is active here.

Reactions:
  Phosphatidylcholine <=> Arachidonate. Phosphatidylcholine + H2O <=> 1-Acyl-sn-glycero-3-phosphocholine + Arachidonate (R01317, EC 3.1.1.4). Catalysed by secretory phospholipase A2: 126370421, GXIVsPLA2 (126373938), 126376404; calcium-independent phospholipase A2: iPLA2-VIA (126372446).
  Prostaglandin F2alpha => 15-Keto-prostaglandin F2alpha. Prostaglandin F2alpha + NAD+ <=> 15-Keto-prostaglandin F2alpha + NADH + H+ (R02683, EC 1.1.1.141). Catalysed by 15-hydroxyprostaglandin dehydrogenase (NAD): 126367491, Adh (126367494), 126367497, 126369266, 126372549, 126373191.
  Prostaglandin H2 <=> Prostaglandin E2 (R02265, EC 5.3.99.3). Catalysed by microsomal prostaglandin-E synthase 2: Su(P) (126379996); cytosolic prostaglandin-E synthase: 126370146, 126382013.
  Prostaglandin E2 => (5Z,13E)-11alpha-Hydroxy-9,15-dioxoprost-5,13-dienoate. Prostaglandin E2 + NAD+ <=> (5Z,13E)-11alpha-Hydroxy-9,15-dioxoprost-5,13-dienoate + NADH + H+ (R02580, EC 1.1.1.141). Catalysed by 15-hydroxyprostaglandin dehydrogenase (NAD): 126367491, Adh, 126367497, 126369266, 126372549, 126373191.
  (5Z,13E)-11alpha-Hydroxy-9,15-dioxoprost-5,13-dienoate => (5Z)-11alpha-Hydroxy-9,15-dioxoprostanoate. (5Z)-11alpha-Hydroxy-9,15-dioxoprostanoate + NAD+ <=> (5Z,13E)-11alpha-Hydroxy-9,15-dioxoprost-5,13-dienoate + NADH + H+ (R04556, EC 1.3.1.48). Catalysed by prostaglandin reductase 1: 126369056, 126369057, 126371812, 126371813, 126375104.
  (5Z,13E)-11alpha-Hydroxy-9,15-dioxoprost-5,13-dienoate => (5Z)-11alpha-Hydroxy-9,15-dioxoprostanoate. (5Z)-11alpha-Hydroxy-9,15-dioxoprostanoate + NADP+ <=> (5Z,13E)-11alpha-Hydroxy-9,15-dioxoprost-5,13-dienoate + NADPH + H+ (R04557, EC 1.3.1.48). Catalysed by prostaglandin reductase 1: 126369056, 126369057, 126371812, 126371813, 126375104.
  Prostaglandin E2 => Prostaglandin F2alpha. Prostaglandin F2alpha + NADP+ <=> Prostaglandin E2 + NADPH + H+ (R02581, EC 1.1.1.184, 1.1.1.189). Catalysed by carbonyl reductase 1: 126367363, 126369804, 126370602, 126376671, 126377902; carbonyl reductase 3: 126377899.
  Prostaglandin H2 <=> Prostaglandin D2 (R02266, EC 5.3.99.2). Catalysed by prostaglandin-H2 D-isomerase / glutathione transferase: 126370306, 126374017, 126374027, 126375141.
  Prostaglandin H2 => Prostaglandin F2alpha. Thioredoxin + Prostaglandin H2 <=> Thioredoxin disulfide + Prostaglandin F2alpha (R09506, EC 1.11.1.20). Catalysed by prostamide/prostaglandin F2alpha synthase: 126378190.
  Leukotriene A4 => Leukotriene B4. Leukotriene A4 + H2O <=> Leukotriene B4 (R03057, EC 3.3.2.6). Catalysed by leukotriene-A4 hydrolase: 126374317.
  Leukotriene B4 => 12-Keto-leukotriene B4. Leukotriene B4 + NAD+ <=> 12-Keto-leukotriene B4 + H+ + NADH (R03863, EC 1.3.1.48). Catalysed by prostaglandin reductase 1: 126369056, 126369057, 126371812, 126371813, 126375104.
  Leukotriene B4 => 12-Keto-leukotriene B4. Leukotriene B4 + NADP+ <=> 12-Keto-leukotriene B4 + H+ + NADPH (R03864, EC 1.3.1.48). Catalysed by prostaglandin reductase 1: 126369056, 126369057, 126371812, 126371813, 126375104.
  Leukotriene C4 => Leukotriene D4. Leukotriene C4 + H2O <=> Leukotriene D4 + L-Glutamate (R09875, EC 3.4.19.14). Catalysed by gamma-glutamyltranspeptidase / glutathione hydrolase / leukotriene-C4 hydrolase: 126371830, 126371948.

This pathway is Arachidonic acid metabolism - Pectinophora gossypiella (pink bollworm).
KEGG pathway pgw00590
Class: Metabolism > Lipid metabolism
